Organism: Calamus simplicifolius
Source: MapMan bin assignment (PLAZA 5.0)

Genes assigned to this bin (1):
- CALSI_Maker00010796

MapMan bin: Protein translocation > chloroplast > inner envelope TIC translocation system > co-chaperone (Tic40)
Identifier: 23.1.3.3
Parent bin: Protein translocation > chloroplast > inner envelope TIC translocation system
